One subsystem of EMBL GEMs Bartonella senegalensis OS02, a genome-scale metabolic model of Bartonella senegalensis OS02: 19 reactions and 9 genes.
The model file names no subsystems; reactions are grouped by the subsystem or pathway that their identifiers have in BiGG, VMH, KEGG or MetaCyc, so a group may be only a fragment of its pathway.

- D-Ribulose 5-phosphate ⇌ D-Arabinose 5-phosphate in the cytosol. Arabinose-5-phosphate isomerase (EC 5.3.1.13), encoded by WP_034988609.1.
- ATP + Coenzyme A + Propionate (n-C3:0) → ADP + Phosphate + Propanoyl-CoA in the cytosol. Acetate-CoA ligase (ADP-forming) (EC 6.2.1.13), encoded by WP_019221094.1.
- 2-Oxobutanoate + Coenzyme A + Ferredoxin (oxidized form 4:2) ⇌ CO2 + H+ + Propanoyl-CoA + Ferredoxin (reduced form 4:2) in the cytosol. Pyruvate synthase, no gene assigned.
- Butanal + H2O + Ferredoxin (oxidized form 4:2) ⇌ Butyrate (n-C4:0) + 3 H+ + Ferredoxin (reduced form 4:2) in the cytosol. Butyraldehyde:ferredoxin oxidoreductase, no gene assigned.
- Methanol + Nicotinamide adenine dinucleotide ⇌ Formaldehyde + H+ + Nicotinamide adenine dinucleotide - reduced in the cytosol. Alcohol dehydrogenase (methanol) (EC 1.1.1.244), no gene assigned.
- D Arabinose ⇌ D-Ribulose in the cytosol. L-fucose isomerase (EC 5.3.1.3), encoded by WP_019220814.1.
- ATP + D-Fructose 1-phosphate → ADP + D-Fructose 1,6-bisphosphate + H+ in the cytosol. Fructose-1-phosphate kinase (EC 2.7.1.56), no gene assigned.
- Glycerol 2-phosphate + H2O → Glycerol + Phosphate in the cytosol. Glycerol-2-phosphate phosphatase (EC 3.1.3.19), encoded by WP_019221149.1.
- Glycerol 3-phosphate + Nicotinamide adenine dinucleotide phosphate ⇌ Dihydroxyacetone phosphate + H+ + Nicotinamide adenine dinucleotide phosphate - reduced in the cytosol. Glycerol-3-phosphate dehydrogenase (NADP) (EC 1.1.1.94), encoded by WP_019220786.1.
- 2-Demethylmenaquinone 8 + Glycolate → 2-Demethylmenaquinol 8 + Glyoxylate in the cytosol. Glycolate oxidase, no gene assigned.
- ATP + D-Fructose → ADP + D-Fructose 6-phosphate + H+ in the cytosol. Hexokinase (D-fructose:ATP) (EC 2.7.1.4), no gene assigned.
- 2-Methylcitrate → Cis-2-Methylaconitate + H2O in the cytosol. 2-methylcitrate dehydratase (EC 4.2.1.79), no gene assigned.
- Cis-2-Methylaconitate + H2O ⇌ Methylisocitrate in the cytosol. 2-methylisocitrate dehydratase (EC 4.2.1.99), encoded by WP_019220797.1.
- Alpha-D-Ribose 1-phosphate ⇌ Alpha-D-Ribose 5-phosphate in the cytosol. Phosphopentomutase (EC 5.4.2, 5.4.2.2, 5.4.2.7), encoded by WP_019221940.1.
- Alpha-D-Galactose 1-phosphate + UDPglucose ⇌ D-Glucose 1-phosphate + UDPgalactose in the cytosol. UDPglucose--hexose-1-phosphate uridylyltransferase (EC 2.7.7.12), no gene assigned.
- Gamma-glutamyl-gamma-butyraldehyde + H2O + Nicotinamide adenine dinucleotide phosphate ⇌ Gamma-glutamyl-gamma aminobutyric acid + 2 H+ + Nicotinamide adenine dinucleotide phosphate - reduced in the cytosol. Gamma-glutamyl-gamma aminobutyric acid dehydrogenase (EC 1.2.1.-), no gene assigned.
- Gamma-glutamyl-gamma aminobutyric acid + H2O → 4-Aminobutanoate + L-Glutamate in the cytosol. Gamma-glutamyl-gamma-aminobutyric acid hydrolase (EC 3.5.1.94), no gene assigned.
- ATP + L-Glutamate + Putrescine → ADP + Gamma-glutamyl-putrescine + H+ + Phosphate in the cytosol. Gamma glutamyl putrescine synthase (EC 6.3.1.11), encoded by WP_019220618.1.
- Gamma-glutamyl-putrescine + H2O + O2 → Gamma-glutamyl-gamma-butyraldehyde + Hydrogen peroxide + Ammonium in the cytosol. Gamma glutamyl putrescine oxidase, encoded by WP_034988835.1.

Genes: WP_034988609.1, WP_019221094.1, WP_019220814.1, WP_019221149.1, WP_019220786.1, WP_034988835.1, WP_019220618.1, WP_019220797.1, WP_019221940.1

Subsystem: Alternate Carbon Metabolism